Path2Models BMID000000142517: Tropane, piperidine and pyridine alkaloid biosynthesis
Organism: Gorilla gorilla gorilla
7 reactions and 8 genes.
The model assigns no subsystems; reactions are grouped by the KEGG pathway of their KEGG reaction, so a group may be only a fragment of its pathway. Arrows are two-way because the pipeline did not curate directions.

- 2-oxoglutarate + L-phenylalanine <=> keto-phenylpyruvate + L-glutamate in the intracellular. L-Phenylalanine:2-oxoglutarate aminotransferase (EC 2.6.1.1, 2.6.1.24, 2.6.1.42, 2.6.1.5, 2.6.1.57, 2.6.1.58, 2.6.1.60, 2.6.1.7, 2.6.1.9), encoded by TAT or GOT1 or GOT2 or IL4I1.
- pyruvate + L-phenylalanine <=> keto-phenylpyruvate + L-alanine zwitterion in the intracellular. L-phenylalanine:pyruvate aminotransferase (EC 2.6.1.58), encoded by GOT1 or TAT or GOT2 or IL4I1.
- H2O + cocaine <=> H(+) + benzoate + ecgonine methyl ester in the intracellular. cocaine benzoylhydrolase (EC 3.1.1.1, 3.1.1.84), encoded by LOC101149966.
- CoA + cocaine <=> ecgonine methyl ester + benzoyl-CoA in the intracellular. R08430 (EC 2.3.1.-), encoded by LOC101149966.
- L-1-piperideine-6-carboxylate <=> L-pipecolate in the intracellular. R08414, encoded by PIPOX.
- H(+) + NH4(+) + 1-methylpyrrolinium + hydrogen peroxide <=> H(+) + N-methylputrescinium(2+) + dioxygen in the intracellular. primary-amine oxidase (EC 1.4.3.21, 1.4.3.6), encoded by LOC101129658 or AOC2.
- H(+) + H2O + dioxygen + cadaverine <=> H(+) + NH4(+) + hydrogen peroxide + 5-aminopentanal in the intracellular. primary-amine oxidase (EC 1.4.3.21), encoded by LOC101129658 or AOC2.